Transport, Outer Membrane Porin in Tropicibacter naphthalenivorans DSM 19561
Subsystem of EMBL GEMs Tropicibacter naphthalenivorans DSM 19561, a genome-scale metabolic model of Tropicibacter naphthalenivorans DSM 19561. It holds 73 reactions and 5 genes.
The model file names no subsystems; reactions are grouped by the subsystem or pathway that their identifiers have in BiGG, VMH, KEGG or MetaCyc, so a group may be only a fragment of its pathway.

1. 23cAMP transport via diffusion (extracellular to periplasm) (23CAMPtex)
   2',3'-Cyclic AMP [extracellular space] <=> 2',3'-Cyclic AMP [periplasm]

2. 23cCMP transport via diffusion (extracellular to periplasm) (23CCMPtex)
   2',3'-Cyclic CMP [extracellular space] <=> 2',3'-Cyclic CMP [periplasm]

3. 23cGMP transport via diffusion (extracellular to periplasm) (23CGMPtex)
   2',3'-Cyclic GMP [extracellular space] <=> 2',3'-Cyclic GMP [periplasm]

4. 23cUMP transport via diffusion (extracellular to periplasm) (23CUMPtex)
   2',3'-Cyclic UMP [extracellular space] <=> 2',3'-Cyclic UMP [periplasm]

5. Acetate transport via diffusion (extracellular to periplasm) (ACtex)
   Acetate [extracellular space] <=> Acetate [periplasm]
   Genes: WP_058246026.1 or WP_058249389.1

6. Agmatine transport via diffusion (extracellular to periplasm) (AGMtex)
   Agmatine [extracellular space] <=> Agmatine [periplasm]

7. L-aspartate transport via diffusion (extracellular to periplasm) (ASPtex)
   L-Aspartate [extracellular space] <=> L-Aspartate [periplasm]

8. Butyrate transport via diffusion (extracellular to periplasm) (BUTtex)
   Butyrate (n-C4:0) [extracellular space] <=> Butyrate (n-C4:0) [periplasm]
   Genes: WP_058246026.1 or WP_058249389.1

9. Calcium (Ca+2) transport via diffusion (extracellular to periplasm) (CA2tex), EC 3.6.3.8
   Calcium [extracellular space] <=> Calcium [periplasm]
   Genes: WP_058246026.1 or WP_058249389.1

10. Cadmium (Cd+2) transport via diffusion (extracellular to periplasm) (CD2tex)
   Cadmium [extracellular space] <=> Cadmium [periplasm]
   Genes: WP_058246026.1 or WP_058249389.1

11. Cellobiose transport transport via diffusion extracellular to periplasm (CLBtex)
   Cellobiose [extracellular space] <=> Cellobiose [periplasm]
   Genes: WP_058249497.1

12. Cellobiose transport via permease (CLBtpp)
   Cellobiose [periplasm] => Cellobiose [cytosol]

13. Chloride (Cl-1) transport via diffusion (extracellular to periplasm) (CLtex)
   Chloride [extracellular space] <=> Chloride [periplasm]
   Genes: WP_058246026.1 or WP_058249389.1

14. CO2 transport via diffusion (extracellular to periplasm) (CO2tex)
   CO2 [extracellular space] <=> CO2 [periplasm]
   Genes: WP_058246026.1 or WP_058249389.1

15. Cobalt (Co+2) transport via diffusion (extracellular to periplasm) (COBALT2tex)
   Co2+ [extracellular space] <=> Co2+ [periplasm]
   Genes: WP_058246026.1 or WP_058249389.1

16. Copper (Cu+2) transport via diffusion (extracellular to periplasm) (CU2tex)
   Cu2+ [extracellular space] <=> Cu2+ [periplasm]
   Genes: WP_058246026.1 or WP_058249389.1

17. Copper (Cu+1) transport via diffusion (extracellular to periplasm) (CUtex)
   Cu+ [extracellular space] <=> Cu+ [periplasm]
   Genes: WP_058246026.1 or WP_058249389.1

18. Cytidine transport via diffusion (extracellular to periplasm) (CYTDtex)
   Cytidine [extracellular space] <=> Cytidine [periplasm]

19. D-arabinose transport via diffusion (extracellular to periplasm) (DARBtex)
   D Arabinose [extracellular space] <=> D Arabinose [periplasm]
   Genes: WP_058249497.1

20. Decanoate transport via diffusion (extracellular to periplasm) (DCAtex)
   Decanoate (n-C10:0) [extracellular space] <=> Decanoate (n-C10:0) [periplasm]

21. Ethanol transport via diffusion (extracellular to periplasm) (ETOHtex)
   Ethanol [extracellular space] <=> Ethanol [periplasm]
   Genes: WP_058246026.1 or WP_058249389.1

22. Iron (II) transport via diffusion (extracellular to periplasm) (FE2tex)
   Fe2+ [extracellular space] <=> Fe2+ [periplasm]
   Genes: WP_058246026.1 or WP_058249389.1

23. Iron (III) transport via diffusion (extracellular to periplasm) (FE3tex)
   Fe3+ [extracellular space] <=> Fe3+ [periplasm]
   Genes: WP_058246026.1 or WP_058249389.1

24. Formamide transport via diffusion extracellular to periplasm (FOAMtex)
   Formamide [extracellular space] <=> Formamide [periplasm]

25. Formate transport via diffusion (extracellular to periplasm) (FORtex)
   Formate [extracellular space] <=> Formate [periplasm]
   Genes: WP_058246026.1 or WP_058249389.1

26. D-fructuronate transport via diffusion (extracellular) (FRUURtex)
   D-Fructuronate [extracellular space] <=> D-Fructuronate [periplasm]

27. Glycero-3-phosphocholine transport via diffusion (extracellular to periplasm) (G3PCtex)
   Sn-Glycero-3-phosphocholine [extracellular space] <=> Sn-Glycero-3-phosphocholine [periplasm]

28. Glycero-3-phospho-1-inositol transport via diffusion (extracellular to periplasm) (G3PItex)
   Sn-Glycero-3-phospho-1-inositol [extracellular space] <=> Sn-Glycero-3-phospho-1-inositol [periplasm]

29. Glycerophosphserine transport via diffusion (extracellular to periplasm) (G3PStex)
   Glycerophosphoserine [extracellular space] <=> Glycerophosphoserine [periplasm]

30. D-galactose transport via diffusion (extracellular to periplasm) (GALtex)
   D-Galactose [extracellular space] <=> D-Galactose [periplasm]

31. Glucose transport via diffusion (extracellular to periplasm) (GLCtex)
   D-Glucose [extracellular space] <=> D-Glucose [periplasm]

32. D-glucuronat transport via diffusion (extracellular to periplasm) (GLCURtex)
   D-Glucuronate [extracellular space] <=> D-Glucuronate [periplasm]
   Genes: WP_058246026.1 or WP_058249389.1

33. Glycine betaine transport via diffusion (extracellular to periplasm) (GLYBtex)
   Glycine betaine [extracellular space] <=> Glycine betaine [periplasm]

34. Glycerol-2-phosphate transport via diffusion (extracellular to periplasm) (GLYC2Ptex)
   Glycerol 2-phosphate [extracellular space] <=> Glycerol 2-phosphate [periplasm]

35. Glycerol transport via diffusion (extracellular to periplasm) (GLYCtex)
   Glycerol [extracellular space] <=> Glycerol [periplasm]
   Genes: WP_058246026.1 or WP_058249389.1

36. Glycine transport via diffusion (extracellular to periplasm) (GLYtex)
   Glycine [extracellular space] <=> Glycine [periplasm]

37. Guanosine transport via diffusion (extracellular to periplasm) (GSNtex)
   Guanosine [extracellular space] <=> Guanosine [periplasm]

38. H2O transport via diffusion (extracellular to periplasm) (H2Otex)
   H2O [extracellular space] <=> H2O [periplasm]
   Genes: WP_058246026.1 or WP_058247358.1 or WP_058249389.1 or WP_083499856.1 (can also be spontaneous)

39. Hydrogen transport via diffusion (extracellular to periplasm) (H2tex)
   H2 [extracellular space] <=> H2 [periplasm]
   Genes: WP_058246026.1 or WP_058249389.1

40. L-histidine transport via diffusion (extracellular to periplasm) (HIStex)
   L-Histidine [extracellular space] <=> L-Histidine [periplasm]

41. Proton transport via diffusion (extracellular to periplasm) (Htex)
   H+ [extracellular space] <=> H+ [periplasm]
   Genes: WP_058246026.1 or WP_058249389.1

42. Hypoxanthine transport via diffusion (extracellular to periplasm) (HYXNtex)
   Hypoxanthine [extracellular space] <=> Hypoxanthine [periplasm]
   Genes: WP_058246026.1 or WP_058249389.1

43. L-isoleucine transport via diffusion (extracellular to periplasm) (ILEtex)
   L-Isoleucine [extracellular space] <=> L-Isoleucine [periplasm]
   Genes: WP_058246026.1 or WP_058249389.1

44. Potassium transport via diffusion (extracellular to periplasm) (Ktex)
   Potassium [extracellular space] <=> Potassium [periplasm]
   Genes: WP_058246026.1 or WP_058249389.1

45. L-leucine transport via diffusion (extracellular to periplasm) (LEUtex)
   L-Leucine [extracellular space] <=> L-Leucine [periplasm]
   Genes: WP_058246026.1 or WP_058249389.1

46. L-lysine transport via diffusion (extracellular to periplasm) (LYStex)
   L-Lysine [extracellular space] <=> L-Lysine [periplasm]
   Genes: WP_058246026.1 or WP_058249389.1

47. Methanol transport via diffusion (extracellular to periplasm) (MEOHtex)
   Methanol [extracellular space] <=> Methanol [periplasm]
   Genes: WP_058246026.1 or WP_058249389.1

48. L-methionine transport via diffusion (extracellular to periplasm) (METtex)
   L-Methionine [extracellular space] <=> L-Methionine [periplasm]

49. Magnesium (Mg+2) transport via diffusion (extracellular to periplasm) (MG2tex)
   Magnesium [extracellular space] <=> Magnesium [periplasm]
   Genes: WP_058246026.1 or WP_058249389.1

50. Manganese (Mn+2) transport via diffusion (extracellular to periplasm) (MNtex)
   Mn2+ [extracellular space] <=> Mn2+ [periplasm]
   Genes: WP_058246026.1 or WP_058249389.1

51. Molybdate transport via diffusion (extracellular to periplasm) (MOBDtex)
   Molybdate [extracellular space] <=> Molybdate [periplasm]
   Genes: WP_058246026.1 or WP_058249389.1

52. Methanesulfonate transport via diffusion (extracellular to periplasm) (MSO3tex)
   Methanesulfonate [extracellular space] <=> Methanesulfonate [periplasm]
   Genes: WP_058246026.1 or WP_058249389.1

53. Sodium transport via diffusion (extracellular to periplasm) (NAtex)
   Sodium [extracellular space] <=> Sodium [periplasm]
   Genes: WP_058246026.1 or WP_058249389.1

54. Ammonia transport via diffusion (extracellular to periplasm) (NH4tex)
   Ammonium [extracellular space] <=> Ammonium [periplasm]
   Genes: WP_058246026.1 or WP_058249389.1 (can also be spontaneous)

55. Nickel transport via diffusion (extracellular to periplasm) (NI2tex)
   Nickel [extracellular space] <=> Nickel [periplasm]
   Genes: WP_058246026.1 or WP_058249389.1

56. Nitrite transport via diffusion (extracellular to periplasm) (NO2tex)
   Nitrite [extracellular space] <=> Nitrite [periplasm]
   Genes: WP_058246026.1 or WP_058249389.1

57. Nitrate transport via diffusion (extracellular to periplasm) (NO3tex)
   Nitrate [extracellular space] <=> Nitrate [periplasm]
   Genes: WP_058246026.1 or WP_058249389.1

58. Octanoate transport via diffusion (extracellular to periplasm) (OCTAtex)
   Octanoate (n-C8:0) [extracellular space] <=> Octanoate (n-C8:0) [periplasm]

59. Phenethylacetaldehyde transport via diffusion (extracellular to periplasm) (PACALDtex)
   Phenylacetaldehyde [extracellular space] <=> Phenylacetaldehyde [periplasm]

60. Phosphate transport via diffusion (extracellular to periplasm) (PItex)
   Phosphate [extracellular space] <=> Phosphate [periplasm]
   Genes: WP_058246026.1 or WP_058249389.1

61. Propionate transport via diffusion (PPAtex)
   Propionate (n-C3:0) [extracellular space] <=> Propionate (n-C3:0) [periplasm]
   Genes: WP_058246026.1 or WP_058249389.1

62. L-Prolinylglycine transport via diffusion (extracellular to periplasm) (PROGLYtex)
   L-Prolinylglycine [extracellular space] <=> L-Prolinylglycine [periplasm]

63. L-proline transport via diffusion (extracellular to periplasm) (PROtex)
   L-Proline [extracellular space] <=> L-Proline [periplasm]

64. Pyruvate transport via diffusion (extracellular to periplasm) (PYRtex)
   Pyruvate [extracellular space] <=> Pyruvate [periplasm]
   Genes: WP_058246026.1 or WP_058249389.1

65. Ribose transport via diffusion (extracellular to periplasm) (RIBtex)
   D-Ribose [extracellular space] <=> D-Ribose [periplasm]

66. L-serine transport via diffusion (extracellular to periplasm) (SERtex)
   L-Serine [extracellular space] <=> L-Serine [periplasm]

67. Sulfate transport via diffusion (extracellular to periplasm) (SO4tex)
   Sulfate [extracellular space] <=> Sulfate [periplasm]
   Genes: WP_058246026.1 or WP_058249389.1

68. Spermidine transport via diffusion (extracellular to periplasm) (SPMDtex)
   Spermidine [extracellular space] <=> Spermidine [periplasm]

69. Sucrose transport transport via diffusion (extracellular to periplasm) (SUCRtex)
   Sucrose [extracellular space] <=> Sucrose [periplasm]

70. Taurine transport via diffusion (extracellular to periplasm) (TAURtex)
   Taurine [extracellular space] <=> Taurine [periplasm]
   Genes: WP_058246026.1 or WP_058249389.1

71. L-valine transport via diffusion (extracellular to periplasm) (VALtex)
   L-Valine [extracellular space] <=> L-Valine [periplasm]
   Genes: WP_058246026.1 or WP_058249389.1

72. D-xylose transport via diffusion (extracellular to periplasm) (XYLtex)
   D-Xylose [extracellular space] <=> D-Xylose [periplasm]

73. Zinc (Zn+2) transport via diffusion (extracellular to periplasm) (Zn2tex)
   Zinc [extracellular space] <=> Zinc [periplasm]
   Genes: WP_058246026.1 or WP_058249389.1